Alternate Carbon Metabolism in Thermogemmatispora onikobensis NBRC 111776
Subsystem of EMBL GEMs Thermogemmatispora onikobensis NBRC 111776, a genome-scale metabolic model of Thermogemmatispora onikobensis NBRC 111776. It holds 86 reactions and 82 genes.
The model file names no subsystems; reactions are grouped by the subsystem or pathway that their identifiers have in BiGG, VMH, KEGG or MetaCyc, so a group may be only a fragment of its pathway.

reaction | equation | compartment | EC | gene rule | PMID
12PPDt: S-Propane-1,2-diol facilitated transport | (S)-Propane-1,2-diol [extracellular space] <=> (S)-Propane-1,2-diol [cytosol] | several | - | WP_069804122.1 | -
PPDD: Propanediol dehydratase | (S)-Propane-1,2-diol => H2O + Propanal | cytosol | 4.2.1.28 | - | -
ALDD3y: Aldehyde dehydrogenase (propanal, NADP) | H2O + NADP+ + Propanal => 2 H+ + NADPH + Propionate (n-C3:0) | cytosol | - | WP_069803901.1 | -
2DGLCNRx: 2-dehydro-D-gluconate reductase (NADH) | H+ + NADH + 2-Dehydro-D-gluconate => D-Gluconate + NAD+ | cytosol | - | WP_069803842.1 | -
5DGLCNR: 5-dehydro-D-gluconate reductase | 5-Dehydro-D-gluconate + H+ + NADPH <=> D-Gluconate + NADP+ | cytosol | 1.1.1.69 | WP_069805556.1 or WP_069805658.1 | -
GNK: Gluconokinase | ATP + D-Gluconate => 6-Phospho-D-gluconate + ADP + H+ | cytosol | 2.7.1.12 | WP_084657970.1 | -
2DGLCNRy: 2-dehydro-D-gluconate reductase (NADPH) | H+ + NADPH + 2-Dehydro-D-gluconate => D-Gluconate + NADP+ | cytosol | 1.1.1.215 | WP_069803842.1 | -
2HH24DDH1: 2hh24dd hydratase | H2O + 2-Hydroxyhepta-2-4-dienedioate => 2,4-Dihydroxyhept-2-enedioate | cytosol | - | WP_069801192.1 | -
DHEDAA: 2,4-dihydroxyhept-2-ene-1,7-dioic acid aldolase | 2,4-Dihydroxyhept-2-enedioate => Pyruvate + Succinic semialdehyde | cytosol | 4.1.2.52 | - | -
MCITL2: Methylisocitrate lyase | Methylisocitrate <=> Pyruvate + Succinate | cytosol | 4.1.3.30 | WP_069801442.1 | -
AB6PGH: Arbutin 6-phosphate glucohydrolase | Arbutin 6-phosphate + H2O => D-Glucose 6-phosphate + Hydroquinone | cytosol | 3.2.1.86 | WP_069801263.1 or WP_084659157.1 | -
PGMT: Phosphoglucomutase | D-Glucose 1-phosphate <=> D-Glucose 6-phosphate | cytosol | 5.4.2.5 | WP_069801298.1 or WP_069805969.1 | -
TRE6PS: Alpha,alpha-trehalose-phosphate synthase (UDP-forming) | D-Glucose 6-phosphate + UDPglucose => H+ + Alpha,alpha'-Trehalose 6-phosphate + UDP | cytosol | 2.4.1.15 | WP_084659012.1 | -
TRE6PP: Trehalose-phosphatase | H2O + Alpha,alpha'-Trehalose 6-phosphate => Phosphate + Trehalose | cytosol | 3.1.3.12 | WP_084659012.1 or WP_084659013.1 | -
MTI: Maltose trehalose isomerase | Trehalose <=> Maltose | cytosol | 5.4.99.16 | - | -
ACM6PH: N-acetylmuramate 6-phosphate hydrolase | N-acetylmuramate 6-phosphate + H2O => N-Acetyl-D-glucosamine 6-phosphate + D-Lactate | cytosol | 4.2.1.126 | - | -
AGDC: N-acetylglucosamine-6-phosphate deacetylase | N-Acetyl-D-glucosamine 6-phosphate + H2O => Acetate + D-Glucosamine 6-phosphate | cytosol | 3.5.1.25 | WP_084659084.1 | -
ADNUC: Adenosine hydrolase | Adenosine + H2O => Adenine + D-Ribose | cytosol | 3.2.2.8 | WP_084659026.1 | -
RBK: Ribokinase | ATP + D-Ribose => ADP + H+ + Alpha-D-Ribose 5-phosphate | cytosol | 2.7.1.15 | WP_069803115.1 or WP_069805933.1 or WP_084658405.1 | -
PPM: Phosphopentomutase | Alpha-D-Ribose 1-phosphate <=> Alpha-D-Ribose 5-phosphate | cytosol | 5.4.2, 5.4.2.2, 5.4.2.7 | WP_069803925.1 | -
ALCD19: Alcohol dehydrogenase (glycerol) | D-Glyceraldehyde + H+ + NADH <=> Glycerol + NAD+ | cytosol | 1.1.1.72 | WP_069801969.1 | -
GLYK: Glycerol kinase | ATP + Glycerol => ADP + Glycerol 3-phosphate + H+ | cytosol | 2.7.1.30 | WP_069804121.1 or WP_069805413.1 | -
G3PD2: Glycerol-3-phosphate dehydrogenase (NADP) | Glycerol 3-phosphate + NADP+ <=> Dihydroxyacetone phosphate + H+ + NADPH | cytosol | 1.1.1.94 | WP_069805808.1 | -
RMPA: Rhamnulose-1-phosphate aldolase | L-Rhamnulose 1-phosphate <=> Dihydroxyacetone phosphate + L-Lactaldehyde | cytosol | 4.1.2.19 | - | -
TGBPA: Tagatose-bisphosphate aldolase | D-Tagatose 1,6-biphosphate <=> Dihydroxyacetone phosphate + Glyceraldehyde 3-phosphate | cytosol | 4.1.2.40 | WP_069804183.1 | -
LCADi: Lactaldehyde dehydrogenase | H2O + L-Lactaldehyde + NAD+ => 2 H+ + L-Lactate + NADH | cytosol | 1.2.1.22 | WP_069803901.1 or WP_084659065.1 | -
ALDD4: Aldehyde dehydrogenase (butanal, NAD) | Butanal + H2O + NAD+ => Butyrate (n-C4:0) + 2 H+ + NADH | cytosol | - | WP_084659065.1 | -
BUTAFDOR: Butyraldehyde:ferredoxin oxidoreductase | Butanal + H2O + Ferredoxin (oxidized form 4:2) <=> Butyrate (n-C4:0) + 3 H+ + Ferredoxin (reduced form 4:2) | cytosol | - | - | -
POR3b: Pyruvate synthase | 2-Oxobutanoate + CoA + Ferredoxin (oxidized form 4:2) <=> CO2 + H+ + Propanoyl-CoA + Ferredoxin (reduced form 4:2) | cytosol | - | - | -
ARABDI: L-fucose isomerase | D Arabinose <=> D-Ribulose | cytosol | 5.3.1.3 | WP_084657815.1 | -
ARAI: L-arabinose isomerase | L-Arabinose <=> L-Ribulose | cytosol | 5.3.1.4 | - | -
RBK_L1: L-ribulokinase (L-ribulose) | ATP + L-Ribulose => ADP + H+ + L-Ribulose 5-phosphate | cytosol | 2.7.1.16 | WP_069804358.1 | -
RBP4E: L-ribulose-phosphate 4-epimerase | L-Ribulose 5-phosphate <=> D-Xylulose 5-phosphate | cytosol | 5.1.3.4 | - | -
ARGDr: Arginine deiminase | L-Arginine + H2O => L-Citrulline + Ammonium | cytosol | 3.5.3.6 | WP_069804012.1 | -
BGLA1: 6-phospho-beta-glucosidase | H2O + 6pgg c => D-Glucose 6-phosphate + D-Glucose | cytosol | - | WP_069801263.1 or WP_084659157.1 | -
CDGUNPD: 3,5-cyclic-nucleotide phosphodiesterase | H2O + Cyclic diguanosine monophosphate => H+ + 5-Phosphoguanylyl(3->5)guanosine | cytosol | - | WP_069803978.1 or WP_069804081.1 or WP_069805377.1 or WP_084658309.1 | -
CYTDH: Cytidine hydrolase | Cytidine + H2O => Cytosine + D-Ribose | cytosol | 3.2.2.8 | WP_069803923.1 or WP_084659026.1 | -
DHAPT: Dihydroxyacetone phosphotransferase | Dihydroxyacetone + Phosphoenolpyruvate => Dihydroxyacetone phosphate + Pyruvate | cytosol | 2.7.1.121 | WP_052890245.1 and WP_069804049.1 and WP_069804050.1 and WP_069804051.1 and WP_084659150.1 | -
DRBK: Deoxyribokinase | ATP + Deoxyribose => 2-Deoxy-D-ribose 5-phosphate + ADP + H+ | cytosol | 2.7.1.15 | WP_069805933.1 | -
DRPA: Deoxyribose-phosphate aldolase | 2-Deoxy-D-ribose 5-phosphate => Acetaldehyde + Glyceraldehyde 3-phosphate | cytosol | 4.1.2.4 | WP_084658363.1 | -
ALDD2x: Aldehyde dehydrogenase (acetaldehyde, NAD) | Acetaldehyde + H2O + NAD+ => Acetate + 2 H+ + NADH | cytosol | 1.2.1.5 | WP_069803901.1 or WP_069804449.1 or WP_069804935.1 or WP_084659065.1 | -
ALDD2y: Aldehyde dehydrogenase (acetaldehyde, NADP) | Acetaldehyde + H2O + NADP+ => Acetate + 2 H+ + NADPH | cytosol | 1.2.1.5 | WP_069803901.1 | -
PPM2: Phosphopentomutase 2 (deoxyribose) | 2-Deoxy-D-ribose 1-phosphate <=> 2-Deoxy-D-ribose 5-phosphate | cytosol | 5.4.2.7 | WP_069803925.1 | -
DTARTD: D(-)-tartrate dehydratase | D-tartrate => H2O + Oxaloacetate | cytosol | 4.2.1.81 | WP_069804926.1 | -
FFSD: Beta-fructofuranosidase | H2O + Sucrose 6-phosphate => D-Fructose + D-Glucose 6-phosphate | cytosol | 3.2.1.26 | - | -
HEX7: Hexokinase (D-fructose:ATP) | ATP + D-Fructose => ADP + D-Fructose 6-phosphate + H+ | cytosol | 2.7.1.4 | WP_069804340.1 | -
MAN6PI: Mannose-6-phosphate isomerase | D-Mannose 6-phosphate <=> D-Fructose 6-phosphate | cytosol | 5.3.1.8 | WP_069801928.1 or WP_084657876.1 | -
SBTPD: Sorbitol-6-phosphate dehydrogenase | NAD+ + D-Sorbitol 6-phosphate <=> D-Fructose 6-phosphate + H+ + NADH | cytosol | 1.1.1.140 | WP_069804428.1 | -
FRUK: Fructose-1-phosphate kinase | ATP + D-Fructose 1-phosphate => ADP + D-Fructose 1,6-bisphosphate + H+ | cytosol | 2.7.1.56 | WP_069801675.1 | -
GALS3: A-galactosidase (melibiose) | H2O + Melibiose => D-Galactose + D-Glucose | cytosol | 3.2.1.22 | WP_069802538.1 or WP_069805285.1 | -
GALKr: Galactokinase | ATP + D-Galactose <=> ADP + Alpha-D-Galactose 1-phosphate + H+ | cytosol | 2.7.1.6 | WP_084659069.1 | -
GLTPD: Galactitol-1-phosphate dehydrogenase | Galactitol 1-phosphate + NAD+ <=> H+ + NADH + D-Tagatose 6-phosphate | cytosol | 1.1.1.251, 1.1.1. | WP_069804824.1 | -
PFK_2: Phosphofructokinase | ATP + D-Tagatose 6-phosphate => ADP + H+ + D-Tagatose 1,6-biphosphate | cytosol | 2.7.1.56 | WP_069805866.1 | -
HOPNTAL: 4-hydroxy-2-oxopentanoate aldolase | 4-Hydroxy-2-oxopentanoate => Acetaldehyde + Pyruvate | cytosol | 4.1.3.39 | - | -
HPYRI: Hydroxypyruvate isomerase | Hydroxypyruvate <=> 2-Hydroxy-3-oxopropanoate | cytosol | 5.3.1.22 | WP_069804992.1 | -
TRSARr: Tartronate semialdehyde reductase | 2-Hydroxy-3-oxopropanoate + H+ + NADH <=> (R)-Glycerate + NAD+ | cytosol | 1.1.1.60 | WP_069805751.1 | -
HPYRRx: Hydroxypyruvate reductase (NADH) | H+ + Hydroxypyruvate + NADH => (R)-Glycerate + NAD+ | cytosol | 1.1.1.81 | WP_069803842.1 or WP_084658315.1 | -
HPYRRy: Hydroxypyruvate reductase (NADPH) | H+ + Hydroxypyruvate + NADPH => (R)-Glycerate + NADP+ | cytosol | 1.1.1.81 | WP_069803842.1 | -
INOSR: Ketoinositol reductase | Myo-Inositol + NADP+ <=> H+ + NADPH + 2-Inosose | cytosol | - | WP_069804151.1 | -
LACZ: B-galactosidase | H2O + Lactose => D-Galactose + D-Glucose | cytosol | 3.2.1.23 | WP_069801181.1 or WP_069805646.1 | -
LACZpp: B-galactosidase | H2O + Lactose => D-Galactose + D-Glucose | periplasm | 3.2.1.23 | WP_069801181.1 | -
MCITD: 2-methylcitrate dehydratase | 2-Methylcitrate => Cis-2-Methylaconitate + H2O | cytosol | 4.2.1.79 | WP_069803111.1 | -
MICITDr: 2-methylisocitrate dehydratase | Cis-2-Methylaconitate + H2O <=> Methylisocitrate | cytosol | 4.2.1.99 | WP_069803434.1 | -
MLTG5: Maltodextrin glucosidase (maltoheptaose) | H2O + Maltoheptaose => D-Glucose + Maltohexaose | cytosol | 3.2.1.20 | WP_069802538.1 | -
MLTG4: Maltodextrin glucosidase (maltohexaose) | H2O + Maltohexaose => D-Glucose + Maltopentaose | cytosol | 3.2.1.20 | WP_069802538.1 | -
MLTG3: Maltodextrin glucosidase (maltopentaose) | H2O + Maltopentaose => D-Glucose + Maltotetraose | cytosol | 3.2.1.74 | WP_069802538.1 | -
MLTG2: Maltodextrin glucosidase (maltotetraose) | H2O + Maltotetraose => D-Glucose + Maltotriose | cytosol | - | WP_069802538.1 | -
MLTG1: Maltodextrin glucosidase (maltotriose) | H2O + Maltotriose => D-Glucose + Maltose | cytosol | 3.2.1.20 | WP_069802538.1 | -
MMM2: Methylmalonyl-CoA mutase | Succinyl-CoA => (R)-Methylmalonyl-CoA | cytosol | 5.4.99.2 | WP_069805768.1 or (WP_069805149.1 and WP_084658331.1) | -
MME: Methylmalonyl-CoA epimerase | (R)-Methylmalonyl-CoA <=> (S)-Methylmalonyl-CoA | cytosol | 5.1.99.1 | WP_069805912.1 or WP_069806227.1 | -
PACCOAL: Phenylacetate-CoA ligase | ATP + CoA + Phenylacetic acid => AMP + Phenylacetyl-CoA + Diphosphate | cytosol | 6.2.1.30 | WP_069803686.1 or WP_084657800.1 | -
PGLYCP: Phosphoglycolate phosphatase | 2-Phosphoglycolate + H2O => Glycolate + Phosphate | cytosol | 3.1.3.18 | WP_084657809.1 or WP_084659089.1 | -
GLYCTO2: Glycolate oxidase | Glycolate + Ubiquinone-8 => Glyoxylate + Ubiquinol-8 | cytosol | - | WP_069805600.1 and WP_069805602.1 and WP_084659070.1 | -
GLYCTO3: Glycolate oxidase | Glycolate + Menaquinone 8 => Glyoxylate + Menaquinol 8 | cytosol | - | WP_069805600.1 and WP_069805602.1 and WP_084659070.1 | -
GLYCTO4: Glycolate oxidase | 2-Demethylmenaquinone 8 + Glycolate => 2-Demethylmenaquinol 8 + Glyoxylate | cytosol | - | WP_069805600.1 and WP_069805602.1 and WP_084659070.1 | -
PMANM: Phosphomannomutase | D-Mannose 1-phosphate <=> D-Mannose 6-phosphate | cytosol | 5.4.2.8 | WP_069801928.1 or WP_069803927.1 | -
MN6PP: Mannose 6-phosphate phosphatase | H2O + D-Mannose 6-phosphate => D-Mannose + Phosphate | cytosol | - | WP_069804867.1 | -
HEX4: Hexokinase (D-mannose:ATP) | ATP + D-Mannose => ADP + H+ + D-Mannose 6-phosphate | cytosol | 2.7.1.7 | WP_069804340.1 | -
RMI: L-rhamnose isomerase | L-Rhamnose <=> L-Rhamnulose | cytosol | 5.3.1.14 | WP_084659020.1 | -
RMK: Rhamnulokinase | ATP + L-Rhamnulose => ADP + H+ + L-Rhamnulose 1-phosphate | cytosol | 2.7.1.5 | WP_069804427.1 | -
UDPG4E: UDPglucose 4-epimerase | UDPglucose <=> UDPgalactose | cytosol | 5.1.3.2 | WP_069803028.1 or WP_069805356.1 | -
URIH: Uridine hydrolase | H2O + Uridine => D-Ribose + Uracil | cytosol | 3.2.2.3 | WP_069803923.1 or WP_084659026.1 | -
XYLI1: Xylose isomerase | D-Xylose <=> D-Xylulose | cytosol | 5.3.1.5 | - | -
XYLK: Xylulokinase | ATP + D-Xylulose => ADP + H+ + D-Xylulose 5-phosphate | cytosol | 2.7.1.17 | WP_069802474.1 or WP_069804177.1 or WP_069804358.1 | -
FORCT: Formyl-CoA Transferase | Formyl-CoA + Oxalate <=> Formate + Oxalyl-CoA | cytosol | 2.8.3.16 | WP_069804754.1 | -
OXCDC: Oxalyl-CoA decarboxylase | H+ + Oxalyl-CoA => CO2 + Formyl-CoA | cytosol | 4.1.1.8 | - | -

Genes: WP_069804122.1, WP_069803842.1, WP_069801192.1, WP_069805556.1, WP_069805658.1, WP_069801263.1, WP_084659157.1, WP_084659026.1, WP_084659084.1, WP_069801969.1, WP_069803901.1, WP_069804449.1, WP_069804935.1, WP_084659065.1, WP_084657815.1, WP_069804012.1, WP_069803978.1, WP_069804081.1, WP_069805377.1, WP_084658309.1, WP_069803923.1, WP_052890245.1, WP_069804049.1, WP_069804050.1, WP_069804051.1, WP_084659150.1, WP_069805933.1, WP_084658363.1, WP_069804926.1, WP_069804754.1, WP_069801675.1, WP_069805808.1, WP_084659069.1, WP_069802538.1, WP_069805285.1, WP_069804824.1, WP_069805600.1, WP_069805602.1, WP_084659070.1, WP_069804121.1, WP_069805413.1, WP_084657970.1, WP_069804340.1, WP_069804992.1, WP_084658315.1, WP_069804151.1, WP_069801181.1, WP_069805646.1, WP_069801928.1, WP_084657876.1, WP_069803111.1, WP_069801442.1, WP_069803434.1, WP_069805912.1, WP_069806227.1, WP_069805768.1, WP_069805149.1, WP_084658331.1, WP_069804867.1, WP_069803686.1, WP_084657800.1, WP_069805866.1, WP_084657809.1, WP_084659089.1, WP_069801298.1, WP_069805969.1, WP_069803927.1, WP_069803925.1, WP_069803115.1, WP_084658405.1, WP_069804358.1, WP_084659020.1, WP_069804427.1, WP_069804428.1, WP_069804183.1, WP_084659012.1, WP_084659013.1, WP_069805751.1, WP_069803028.1, WP_069805356.1, WP_069802474.1, WP_069804177.1